Vitamin B2 metabolism in Turicibacter sanguinis ERR1022323
Subsystem of AGORA2 Turicibacter sanguinis ERR1022323, a genome-scale metabolic model of Turicibacter sanguinis ERR1022323, version 2.01. It holds 10 reactions and 16 genes.

1. 3,4-Dihydroxy-2-butanone-4-phosphate synthase, EC 4.1.99.12
   D-ribulose 5-phosphate(2-) => 3,4-dihydroxy-2-butanone 4-phosphate + Formate + H+  (cytosol)
   Genes: (ERR1022323.contigs.RAST.CDS.651 or ERR1022323.contigs.RAST.CDS.2188) and (ERR1022323.contigs.RAST.CDS.2188 or ERR1022323.contigs.RAST.CDS.651)
   MetaNetX MNXR26412

2. riboflavin synthase, EC 2.5.1.9
   4-(1-D-Ribitylamino)-5-aminouracil + 3,4-dihydroxy-2-butanone 4-phosphate => 6,7-Dimethyl-8-(1-D-ribityl)lumazine + 2 H2O + phosphate  (cytosol)
   Genes: ERR1022323.contigs.RAST.CDS.6548
   MetaNetX MNXR82301

3. riboflavin synthase, EC 2.5.1.9
   2 6,7-Dimethyl-8-(1-D-ribityl)lumazine => 4-(1-D-Ribitylamino)-5-aminouracil + Riboflavin  (cytosol)
   Genes: ERR1022323.contigs.RAST.CDS.6315
   MetaNetX MNXR84099

4. Riboflavin Kinase, EC 2.7.1.26
   ATP + Riboflavin => ADP + FMN + H+  (cytosol)
   Genes: (ERR1022323.contigs.RAST.CDS.4882 or ERR1022323.contigs.RAST.CDS.5831) and (ERR1022323.contigs.RAST.CDS.4882 or ERR1022323.contigs.RAST.CDS.5831)
   KEGG R00549; MetaNetX MNXR103429

5. FMN Adenylyltransferase, EC 2.7.7.2
   ATP + FMN + H+ => FAD + Diphosphate  (cytosol)
   Genes: (ERR1022323.contigs.RAST.CDS.4882 or ERR1022323.contigs.RAST.CDS.5831) and (ERR1022323.contigs.RAST.CDS.5831 or ERR1022323.contigs.RAST.CDS.4882)
   Rhea 17240; KEGG R00161; MetaNetX MNXR95501

6. GTP cyclohydrolase II, EC 3.5.4.25
   GTP + 3 H2O => 2,5-Diamino-6-hydroxy-4-(5-phosphoribosylamino)-pyrimidine + Formate + 2 H+ + Diphosphate  (cytosol)
   Genes: ERR1022323.contigs.RAST.CDS.2188 or ERR1022323.contigs.RAST.CDS.651
   MetaNetX MNXR2835

7. diaminohydroxyphosphoribosylaminopyrimidine deaminase, EC 3.5.4.26
   2,5-Diamino-6-hydroxy-4-(5-phosphoribosylamino)-pyrimidine + H2O + H+ => 5-Amino-6-(5-phosphoribosylamino)uracil + Ammonium  (cytosol)
   Genes: ERR1022323.contigs.RAST.CDS.6252 and ERR1022323.contigs.RAST.CDS.6252
   MetaNetX MNXR82287

8. 5-amino-6-(5-phosphoribosylamino)uracil reductase, EC 1.1.1.193
   5-Amino-6-(5-phosphoribosylamino)uracil + H+ + NADPH => 5-Amino-6-(5-phosphoribitylamino)uracil + NADP+  (cytosol)
   Genes: ERR1022323.contigs.RAST.CDS.6252
   MetaNetX MNXR745

9. GTP diphosphokinase, EC 2.7.6.5
   ATP + GTP => AMP + Guanosine 3-diphosphate 5-triphosphate + H+  (cytosol)
   Genes: (ERR1022323.contigs.RAST.CDS.2253 or ERR1022323.contigs.RAST.CDS.3631) or (ERR1022323.contigs.RAST.CDS.5365 or ERR1022323.contigs.RAST.CDS.3503) or ERR1022323.contigs.RAST.CDS.6622
   MetaNetX MNXR69192

10. 5-Nucleotidase (dTMP), EC 3.1.3.35, 3.1.3.5, 3.1.3.89
   H2O + NMN => phosphate + N-Ribosylnicotinamide  (cytosol)
   Genes: ERR1022323.contigs.RAST.CDS.1722 or ERR1022323.contigs.RAST.CDS.4502 or ERR1022323.contigs.RAST.CDS.5780 or ERR1022323.contigs.RAST.CDS.5781
   MetaNetX MNXR15016